Organism: Pseudoalteromonas luteoviolacea DSM 6061. Proteins placed by automatic annotation (unreviewed entries).

Sub-pathway: D-alanine from L-alanine
Step 1 of 1: alanine racemase (EC 5.1.1.1). Genes: N475_12935 (A0A161ZZJ1)
  L-alanine = D-alanine [RHEA:20249]

Pathway: D-alanine biosynthesis (amino-acid biosynthesis) in Pseudoalteromonas luteoviolacea DSM 6061.
